Organism: Nocardioides glacieisoli. Proteins placed by automatic annotation (unreviewed entries).

Member: 3-hydroxyacyl-CoA dehydrogenase (EC 1.1.1.35). Genes: EUA06_10860 (A0A4Q2RSJ8), EUA06_15835 (A0A4V1RJN9)
  a (3S)-3-hydroxyacyl-CoA + NAD(+) = a 3-oxoacyl-CoA + NADH + H(+) [RHEA:22432]

Pathway: fatty acid beta-oxidation (lipid metabolism) in Nocardioides glacieisoli.
